EMBL GEMs Rhodospira trueperi ATCC 700224: Glycolysis / Gluconeogenesis
Organism: Rhodospira trueperi ATCC 700224
22 reactions and 26 genes.
The model file names no subsystems; reactions are grouped by the subsystem or pathway that their identifiers have in BiGG, VMH, KEGG or MetaCyc, so a group may be only a fragment of its pathway.

1. Enolase (ENO), EC 4.2.1.11
   D-Glycerate 2-phosphate ⇌ H2O + Phosphoenolpyruvate  (cytosol)
   Genes: WP_092787206.1

2. Pyruvate kinase (PYK), EC 2.7.1.40
   ADP + H+ + Phosphoenolpyruvate → ATP + Pyruvate  (cytosol)
   Genes: WP_092784945.1 or WP_092785590.1

3. L-lactate dehydrogenase (LDH_L), EC 1.1.1.27
   L-Lactate + NAD+ ⇌ H+ + NADH + Pyruvate  (cytosol)

4. Pyruvate-ferredoxin oxidoreductase (POR_syn), EC 1.2.7.1, 1.2.7.11
   CoA + Pyruvate + 2 Oxidized ferredoxin → Acetyl-CoA + CO2 + H+ + 2 Reduced ferredoxin  (cytosol)
   Genes: WP_092784003.1

5. Glycine-cleavage complex (GCCc), EC 1.8.1.4
   NAD+ + Dihydrolipolprotein → H+ + NADH + Lipoylprotein  (cytosol)
   Genes: WP_092781568.1

6. Hexokinase (D-glucose:ATP) (HEX1), EC 2.7.1.2
   ATP + D-Glucose → ADP + D-Glucose 6-phosphate + H+  (cytosol)
   Genes: WP_092780964.1

7. Glucose-6-phosphate isomerase (PGI), EC 5.3.1.9
   D-Glucose 6-phosphate ⇌ D-Fructose 6-phosphate  (cytosol)
   Genes: WP_092783611.1

8. Phosphofructokinase (PFK), EC 2.7.1.11
   ATP + D-Fructose 6-phosphate → ADP + D-Fructose 1,6-bisphosphate + H+  (cytosol)
   Genes: WP_092782154.1

9. Fructose-bisphosphate aldolase (FBA), EC 4.1.2.13
   D-Fructose 1,6-bisphosphate ⇌ Dihydroxyacetone phosphate + Glyceraldehyde 3-phosphate  (cytosol)
   Genes: WP_092787315.1

10. Triose-phosphate isomerase (TPI), EC 5.3.1.1
   Dihydroxyacetone phosphate ⇌ Glyceraldehyde 3-phosphate  (cytosol)
   Genes: WP_092784489.1 or WP_092787861.1

11. Glyceraldehyde-3-phosphate dehydrogenase (GAPD), EC 1.2.1.59
   Glyceraldehyde 3-phosphate + NAD+ + Phosphate ⇌ 3-Phospho-D-glyceroyl phosphate + H+ + NADH  (cytosol)
   Genes: WP_092787860.1

12. Glyceraldehyde-3-phosphate dehydrogenase (NAD(P)+) (phosphorylating) (GAPDi_nadp), EC 1.2.1.59
   3-Phospho-D-glyceroyl phosphate + H+ + NADPH → Glyceraldehyde 3-phosphate + NADP+ + Phosphate  (cytosol)
   Genes: WP_092787860.1

13. Phosphoglycerate kinase (PGK), EC 2.7.2.3
   3-Phospho-D-glycerate + ATP ⇌ 3-Phospho-D-glyceroyl phosphate + ADP  (cytosol)
   Genes: WP_092787861.1

14. Fructose-bisphosphatase (FBP), EC 3.1.3.11
   D-Fructose 1,6-bisphosphate + H2O → D-Fructose 6-phosphate + Phosphate  (cytosol)
   Genes: WP_092781102.1 or WP_092781247.1 or WP_092783246.1

15. PEPCK re (PEPCK_re), EC 4.1.1.32
   GTP + Oxaloacetate → CO2 + GDP + Phosphoenolpyruvate  (cytosol)
   Genes: WP_092782821.1

16. Phosphoglycerate mutase (PGM), EC 5.4.2.12
   D-Glycerate 2-phosphate ⇌ 3-Phospho-D-glycerate  (cytosol)
   Genes: WP_092782927.1 or WP_092786597.1 or WP_092787509.1

17. 1,4-alpha-glucan branching enzyme (glycogen -> bglycogen) (GLBRAN2), EC 2.4.1.18
   Glycogen → Branching glycogen  (cytosol)
   Genes: WP_092780824.1

18. Glycogen phosphorylase (GLCP2), EC 2.4.1.1
   Branching glycogen + Phosphate → D-Glucose 1-phosphate  (cytosol)
   Genes: WP_092781434.1 or WP_092786493.1

19. Glucose-1-phosphate adenylyltransferase (GLGC), EC 2.7.7.27
   ATP + D-Glucose 1-phosphate + H+ → ADPglucose + Diphosphate  (cytosol)
   Genes: WP_092781428.1 or WP_092787633.1

20. Glycogen synthase (ADPGlc) (GLCS1), EC 2.4.1.21
   ADPglucose → ADP + Glycogen + H+  (cytosol)
   Genes: WP_092781431.1

21. Glycogen phosphorylase (GLCP)
   Glycogen + Phosphate → D-Glucose 1-phosphate  (cytosol)
   Genes: WP_092780824.1 or WP_092781434.1 or WP_092786493.1

22. Glycogen debranching enzyme (bglycogen -> glycogen) (GLDBRAN2), EC 2.4.1.18
   Branching glycogen → Glycogen  (cytosol)
   Genes: WP_092782673.1

Genes: WP_092787206.1, WP_092787315.1, WP_092781102.1, WP_092781247.1, WP_092783246.1, WP_092787860.1, WP_092781568.1, WP_092780824.1, WP_092781434.1, WP_092786493.1, WP_092781431.1, WP_092782673.1, WP_092781428.1, WP_092787633.1, WP_092780964.1, WP_092782821.1, WP_092782154.1, WP_092783611.1, WP_092787861.1, WP_092782927.1, WP_092786597.1, WP_092787509.1, WP_092784003.1, WP_092784945.1, WP_092785590.1, WP_092784489.1